ESR-mediated signaling

Organism: Dictyostelium discoideum
Source: Reactome R-DDI-8939211

Inferred computationally, by protein orthology, from the curated human pathway; names of forms and residue numbers follow that pathway's proteins.

PMID: 23954741, 28539435, 23810978, 27288742

Part of: Signaling by Nuclear Receptors
Child pathways:
- Extra-nuclear estrogen signaling
- Estrogen-dependent gene expression

Steps (the source gives no order):

(1) ESTG binds ESR2:chaperone complex
Reaction: ESR2:chaperone complex + ESTG -> ESTG:ESR2:chaperone complex
Compartment: nucleoplasm
Where:
  ESR2:chaperone complex = complex of HSP90 dimer:ATP, 2 PTGES3 (DDB_G0268042), Ghost homologue of ESR2, 2 TPR-containing co-chaperones
  HSP90 dimer:ATP = complex of 2 HSP90:ATP
  HSP90:ATP = complex of ATP, HSP-90
  HSP-90 = any of HSP90AA1 (hspD), HSP90AB1 (hspD)
  TPR-containing co-chaperones = any of PPID (DDB_G0279491), PPP5C (DDB_G0283157)
  ESTG = estrogen
  ESTG:ESR2:chaperone complex = complex of ESR2:chaperone complex, ESTG
PMID: 7892243, 10588810, 10207098, 9183567, 11250728, 11795466, 6201744, 12943986, 16809759, 9817749, 15094156, 9295332, 9707442, 19274700, 10822011, 11162936, 18451092, 11478682

(2) ESTG binds ESR1:chaperone complex
Reaction: ESR1:chaperone complex + ESTG -> ESTG:ESR1:chaperone complex
Compartment: nucleoplasm
Where:
  ESR1:chaperone complex = complex of Ghost homologue of ESR1, HSP90 dimer:ATP, 2 PTGES3 (DDB_G0268042), 2 TPR-containing co-chaperones
  ESTG:ESR1:chaperone complex = complex of ESR1:chaperone complex, ESTG
PMID: 7892243, 10588810, 10207098, 9183567, 11250728, 11795466, 6201744, 12943986, 16809759, 9817749, 15094156, 9295332, 9707442, 19274700, 10822011, 11162936, 18451092, 11478682

(3) ESR1 binds ESR1 antagonists
Reaction: ESR1 antagonists + ESR1:chaperone complex -> ESR1:ESR1 antagonists
Compartment: nucleoplasm
Where:
  ESR1 antagonists = any of LY-156758, ZD-9238, TSE-424, TAM, clomiphene
  LY-156758 = raloxifene [Guide to Pharmacology:2820]
  ZD-9238 = fulvestrant [Guide to Pharmacology:1015]
  TSE-424 = bazedoxifene [Guide to Pharmacology:7355]
  TAM = tamoxifen [Guide to Pharmacology:1016]
  clomiphene = clomiphene [Guide to Pharmacology:4159]
  ESR1:ESR1 antagonists = complex of ESR1 antagonists, ESR1:chaperone complex
PMID: 20379036, 17033922, 2011412, 33046982, 11150164, 23901263, 9048584, 33151906, 20091498, 10507743, 22393957, 28043088, 10485477, 12672240, 21693498, 14605097, 9357492

(4) ESR1 binds ESR1 agonists
Reaction: ESR1:chaperone complex + ESR1 agonists -> ESR1:ESR1 agonists
Compartment: nucleoplasm
Where:
  ESR1 agonists = any of stilboestrol, ethinylestradiol, TAM, tibolone
  stilboestrol = diethylstilbestrol [Guide to Pharmacology:2801]
  ethinylestradiol = ethinylestradiol [Guide to Pharmacology:7071]
  tibolone = tibolone [Guide to Pharmacology:9711]
  ESR1:ESR1 agonists = complex of ESR1:chaperone complex, ESR1 agonists
PMID: 15639680, 11150164, 9048584

Genes (sub-pathways included) (51): DDB_G0268042, DDB_G0279491, DDB_G0279699, DDB_G0280437, DDB_G0283157, DDB_G0288795, DDB_G0293064, DDB_G0293786, cycK, ddx17, gcn5, glkA, gtaT, gtf2a1, gtf2a2, gtf2f1, gtf2f2, hspD, pdkA, pkbA, polr2a, polr2b, polr2c, polr2d, polr2e, polr2f, polr2g, polr2h, polr2j, polr2k, polr2l, prmt1, rasB, rasC, rasD, rasG, rasS, rasU, rasV, rasW, rasX, rasY, rasZ, redB, rpb9, rsmA, rsmB, sgkA, sgkB, sgkC, tbpA